Aromatic amino acid biosynthesis in Leucobacter triazinivorans JW-1

Genome GCF_004208635.1 (Actinomycetota); 17 of 23 orthologous groups present.

- AroG2, 3-deoxy-D-arabino-heptulosonate 7-phosphate (DAHP) synthase (COG3200; EC 2.5.1.54): EVS81_RS14640 (WP_130111026.1, 456 aa)
  D-erythrose 4-phosphate + phosphoenolpyruvate + H2O = 7-phospho-2-dehydro-3-deoxy-D-arabino-heptonate + phosphate
- AroB, 3-dehydroquinate synthetase (COG0337; EC 4.2.3.4): EVS81_RS00175 (WP_130108606.1, 359 aa)
  7-phospho-2-dehydro-3-deoxy-D-arabino-heptonate = 3-dehydroquinate + phosphate
- AroQ, 3-dehydroquinate dehydratase (COG0757; EC 4.2.1.10): EVS81_RS04540 (WP_130109328.1, 146 aa)
  3-dehydroquinate = 3-dehydroshikimate + H2O
- AroE, Shikimate 5-dehydrogenase (COG0169; EC 1.1.1.25): EVS81_RS00160 (WP_240739892.1, 305 aa)
  shikimate + NADP(+) = 3-dehydroshikimate + NADPH + H(+)
- AroK, Shikimate kinase (COG0703; EC 2.7.1.71): EVS81_RS00170 (WP_130108605.1, 240 aa)
  shikimate + ATP = 3-phosphoshikimate + ADP + H(+)
- AroA, 5-enolpyruvylshikimate-3-phosphate synthase (COG0128; EC 2.5.1.19): EVS81_RS02280 (WP_240739927.1, 526 aa)
  3-phosphoshikimate + phosphoenolpyruvate = 5-O-(1-carboxyvinyl)-3-phosphoshikimate + phosphate
- AroC, Chorismate synthase (COG0082; EC 4.2.3.5): EVS81_RS00165 (WP_130108604.1, 398 aa)
  5-O-(1-carboxyvinyl)-3-phosphoshikimate = chorismate + phosphate
- PheA, Chorismate mutase (COG1605; EC 5.4.99.5): EVS81_RS05925 (WP_130109573.1, 97 aa), EVS81_RS07980 (WP_130109912.1, 100 aa)
  chorismate = prephenate
- PheA2, Prephenate dehydratase (COG0077; EC 4.2.1.51): EVS81_RS11055 (WP_130110437.1, 318 aa)
  prephenate + H(+) = 3-phenylpyruvate + CO2 + H2O
- TyrA, Prephenate dehydrogenase (COG0287; EC 1.3.1.12): EVS81_RS06390 (WP_130109649.1, 380 aa)
  prephenate + NAD(+) = 3-(4-hydroxyphenyl)pyruvate + CO2 + NADH
- TrpE, Anthranilate/para-aminobenzoate synthases component I (COG0147): EVS81_RS14870 (WP_130111067.1, 536 aa), EVS81_RS15655 (WP_130111184.1, 475 aa)
- PabA, Anthranilate/para-aminobenzoate synthase component II (glutamine amidotransferase) (COG0512): EVS81_RS08740 (WP_130110045.1, 211 aa)
- TrpD, Anthranilate phosphoribosyltransferase glycosyltransferase domain (COG0547; EC 2.4.2.18): EVS81_RS01075 (WP_130108754.1, 354 aa)
  N-(5-phospho-beta-D-ribosyl)anthranilate + diphosphate = 5-phospho-alpha-D-ribose 1-diphosphate + anthranilate
- TrpF, Phosphoribosylanthranilate isomerase (COG0135; EC 5.3.1.24): EVS81_RS01060 (WP_130108751.1, 210 aa)
  N-(5-phospho-beta-D-ribosyl)anthranilate = 1-(2-carboxyphenylamino)-1-deoxy-D-ribulose 5-phosphate
- TrpC, Indole-3-glycerol phosphate synthase (COG0134; EC 4.1.1.48): EVS81_RS14885 (WP_130111070.1, 256 aa)
  1-(2-carboxyphenylamino)-1-deoxy-D-ribulose 5-phosphate + H(+) = (1S,2R)-1-C-(indol-3-yl)glycerol 3-phosphate + CO2 + H2O
- TrpA, Tryptophan synthase alpha chain (COG0159; EC 4.2.1.20): EVS81_RS14895 (WP_130111072.1, 275 aa)
  (1S,2R)-1-C-(indol-3-yl)glycerol 3-phosphate + L-serine = D-glyceraldehyde 3-phosphate + L-tryptophan + H2O
- TrpB, Tryptophan synthase beta chain (COG0133; EC 4.2.1.20): EVS81_RS14820 (WP_130111058.1, 405 aa), EVS81_RS14890 (WP_130111071.1, 407 aa)
  (1S,2R)-1-C-(indol-3-yl)glycerol 3-phosphate + L-serine = D-glyceraldehyde 3-phosphate + L-tryptophan + H2O
Not found in this genome: AroGA (COG2876), AroG1 (COG0722), AroD (COG0710), AroK2 (COG1685), AroH (COG4401), TrpB2 (COG1350)
